Target: C15orf39
Organism: Homo sapiens
Evidence: text mining, prediction, high-throughput screens or automatic expansion of pathway diagrams; not curated as such by hand
Identifier: Q6ZRI6
Protein name: PRMT2-interacting protein

Text-mined or predicted regulation:
1. Transcription factors without a cited paper, each regulates transcription of C15orf39: CEBPA, CTCF, EGR1, ETS1, FOS, FOXA1, GATA2, GATA3, MITF, RUNX1, STAT1, TAL1, TFAP2C [PAZAR, DoRothEA confidence D]; E2F4 [ARACNe-GTEx, PAZAR, DoRothEA confidence D]; FOXP2, IRF1, IRF2, KLF1, MXI1, NFKB1, RARA, SMAD5, ZEB1, ZHX1 [ReMap, DoRothEA confidence D]; HNF4A [HOCOMOCO, JASPAR, PAZAR, DoRothEA confidence C]; RAD21, SMC3 [ENCODE-proximal]